FAD biosynthesis in Canis lupus dingo

Class: Cofactor biosynthesis. Proteins placed by automatic annotation (unreviewed entries).

Sub-pathway: FAD from FMN
Step 1 of 1: FAD synthase (EC 2.7.7.2). Genes: FLAD1 (A0A8C0K250)
  FMN + ATP + H(+) = FAD + diphosphate [RHEA:17237]
